Pyridoxal 5'-phosphate salvage in Photobacterium aquae

Class: Cofactor metabolism. Proteins placed by automatic annotation (unreviewed entries).

Sub-pathway: pyridoxal 5'-phosphate from pyridoxal
Step 1 of 1: pyridoxal kinase (EC 2.7.1.35). Genes: pdxY (ABT56_17750, A0A0J1GW23)
  pyridoxal + ATP = pyridoxal 5'-phosphate + ADP + H(+) [RHEA:10224]

Sub-pathway: pyridoxal 5'-phosphate from pyridoxine 5'-phosphate
Step 1 of 1: pyridoxal 5'-phosphate synthase (EC 1.4.3.5). Genes: pdxH (ABT56_00790, A0A0J1HDE5)
  pyridoxine 5'-phosphate + O2 = pyridoxal 5'-phosphate + H2O2 [RHEA:15149]
  pyridoxamine 5'-phosphate + O2 + H2O = pyridoxal 5'-phosphate + H2O2 + NH4(+) [RHEA:15817]
